Terpenoid backbone biosynthesis in Eggerthella lenta AN51LG
Subsystem of AGORA2 Eggerthella lenta AN51LG, a genome-scale metabolic model of Eggerthella lenta AN51LG, version 2.01. It holds 17 reactions and 22 genes.

reaction | equation | compartment | EC | gene rule | PMID
1-deoxy-D-xylulose 5-phosphate synthase | Glyceraldehyde 3-phosphate + H+ + Pyruvate -> CO2 + 1-deoxy-D-xylulose 5-phosphate | cytosol | 4.1.3.37 | Eggerthella_lenta_AN51LG.CDS.1535 or Eggerthella_lenta_AN51LG.CDS.1535_CDS | -
1-deoxy-D-xylulose reductoisomerase, reversible | 1-deoxy-D-xylulose 5-phosphate + H+ + NADPH <-> 2-C-methyl-D-erythritol 4-phosphate + NADP+ | cytosol | 1.1.1.267 | Eggerthella_lenta_AN51LG.CDS.1464 or Eggerthella_lenta_AN51LG.CDS.1464_CDS | -
2-C-methyl-D-erythritol 4-phosphate cytidylyltransferase | 2-C-methyl-D-erythritol 4-phosphate + CTP + H+ -> 4-(cytidine 5-diphospho)-2-C-methyl-D-erythritol + Diphosphate | cytosol | 2.7.7.60 | Eggerthella_lenta_AN51LG.CDS.694 or Eggerthella_lenta_AN51LG.CDS.694_CDS or Eggerthella_lenta_AN51LG.CDS.1172 or Eggerthella_lenta_AN51LG.CDS.1172_CDS | -
4-(cytidine 5-diphospho)-2-C-methyl-D-erythritol kinase | 4-(cytidine 5-diphospho)-2-C-methyl-D-erythritol + ATP -> 2-phospho-4-(cytidine 5-diphospho)-2-C-methyl-D-erythritol + ADP + H+ | cytosol | 2.7.1.148 | Eggerthella_lenta_AN51LG.CDS.3044_CDS or Eggerthella_lenta_AN51LG.CDS.3044 | -
2-C-methyl-D-erythritol 2,4-cyclodiphosphate synthase | 2-phospho-4-(cytidine 5-diphospho)-2-C-methyl-D-erythritol -> 2-C-methyl-D-erythritol 2,4-cyclodiphosphate + CMP | cytosol | 4.6.1.12 | Eggerthella_lenta_AN51LG.CDS.692 or Eggerthella_lenta_AN51LG.CDS.692_CDS | -
2C-methyl-D-erythritol 2,4 cyclodiphosphate dehydratase | 2-C-methyl-D-erythritol 2,4-cyclodiphosphate + NADH -> 1-hydroxy-2-methyl-2-(E)-butenyl 4-diphosphate + H2O + NAD+ | cytosol | 1.17.7.1 | Eggerthella_lenta_AN51LG.CDS.1460 or Eggerthella_lenta_AN51LG.CDS.1460_CDS | -
1-hydroxy-2-methyl-2-(E)-butenyl 4-diphosphate reductase (dmpp) | 1-hydroxy-2-methyl-2-(E)-butenyl 4-diphosphate + H+ + NADH -> Dimethylallyl diphosphate + H2O + NAD+ | cytosol | 1.17.1.2 | Eggerthella_lenta_AN51LG.CDS.234_CDS or Eggerthella_lenta_AN51LG.CDS.234 | -
4-hydroxy-3-methylbut-2-enyl diphosphate reductase (NADP), reversible | 1-hydroxy-2-methyl-2-(E)-butenyl 4-diphosphate + H+ + NADPH <-> Dimethylallyl diphosphate + H2O + NADP+ | cytosol | 1.17.1.2 | Eggerthella_lenta_AN51LG.CDS.234_CDS or Eggerthella_lenta_AN51LG.CDS.234 | -
dimethylallyl-diphosphate:leachianone-G 2-dimethylallyltransferase | Dimethylallyl diphosphate + Leachianone G <-> Diphosphate + Sophoraflavanone G | cytosol | - | Eggerthella_lenta_AN51LG.CDS.1039_CDS or Eggerthella_lenta_AN51LG.CDS.1039 | -
dimethylallyl-diphosphate:naringenin 8-dimethylallyltransferase | Dimethylallyl diphosphate + Naringenin <-> Flavaprenin + Diphosphate | cytosol | - | Eggerthella_lenta_AN51LG.CDS.1061_CDS or Eggerthella_lenta_AN51LG.CDS.1061 | -
1-hydroxy-2-methyl-2-(E)-butenyl 4-diphosphate reductase (ipdp) | 1-hydroxy-2-methyl-2-(E)-butenyl 4-diphosphate + H+ + NADH -> H2O + Isopentenyl diphosphate + NAD+ | cytosol | 1.17.1.2 | Eggerthella_lenta_AN51LG.CDS.234_CDS or Eggerthella_lenta_AN51LG.CDS.234 | -
geranylgeranyltranstransferase | 2-trans,6-trans,10-trans-geranylgeranyl diphosphate(3-) + Isopentenyl diphosphate -> all-trans-Pentaprenyl diphosphate + Diphosphate | cytosol | 2.5.1.81 | Eggerthella_lenta_AN51LG.CDS.755 or Eggerthella_lenta_AN51LG.CDS.755_CDS | -
trans-pentaprenyltranstransferase | Isopentenyl diphosphate + all-trans-Pentaprenyl diphosphate -> all-trans-Hexaprenyl diphosphate + Diphosphate | cytosol | 2.5.1.90 | Eggerthella_lenta_AN51LG.CDS.755_CDS or Eggerthella_lenta_AN51LG.CDS.755 | -
trans-hexaprenyltranstransferase | all-trans-Hexaprenyl diphosphate + Isopentenyl diphosphate -> all-trans-Heptaprenyl diphosphate + Diphosphate | cytosol | 2.5.1.30 | (Eggerthella_lenta_AN51LG.CDS.755_CDS or Eggerthella_lenta_AN51LG.CDS.755) and unknown gene | -
all-trans-Heptaprenyltransferase | all-trans-Heptaprenyl diphosphate + Isopentenyl diphosphate -> all-trans-Octaprenyl diphosphate + Diphosphate | cytosol | 2.5.1.90 | - | -
prenyl transferase | Farnesyl diphosphate + 4 Isopentenyl diphosphate -> all-trans-Heptaprenyl diphosphate + 4 Diphosphate | cytosol | 2.5.1.30 | - | -
isopentenyl-diphosphateNAD(P)+ oxidoreductase | 1-hydroxy-2-methyl-2-(E)-butenyl 4-diphosphate + H+ + NADPH -> H2O + Isopentenyl diphosphate + NADP+ | cytosol | 1.17.1.2 | Eggerthella_lenta_AN51LG.CDS.234_CDS or Eggerthella_lenta_AN51LG.CDS.234 | -